A KEGG organism pathway
Organism: Prevotella nigrescens (Prokaryotes > Bacteria > Bacteroidota > Prevotella)
The steps and any description are KEGG's general ones. This genome's genes are matched to them by orthology.
Only part of this genome's gene assignments is listed here.

Reactions:
Fumarate <=> (S)-Malate. (S)-Malate <=> Fumarate + H2O (R01082, EC 4.2.1.2). Catalysed by fumarate hydratase subunit alpha: J5A59_01380.
Acetyl-CoA => Pyruvate. 2 Reduced ferredoxin + Acetyl-CoA + CO2 + 2 H+ <=> 2 Oxidized ferredoxin + Pyruvate + CoA (R01196, EC 1.2.7.1, 1.2.7.11). Catalysed by 2-oxoglutarate/2-oxoacid ferredoxin oxidoreductase subunit alpha: J5A59_05010; 2-oxoglutarate/2-oxoacid ferredoxin oxidoreductase subunit beta: J5A59_05015, J5A59_10050; pyruvate-ferredoxin/flavodoxin oxidoreductase: nifJ (J5A59_00855).
Acetyl-CoA => Pyruvate. Pyruvate + CoA + Oxidized flavodoxin <=> Acetyl-CoA + CO2 + Reduced flavodoxin (R10866, EC 1.2.8.1). Catalysed by pyruvate-ferredoxin/flavodoxin oxidoreductase: nifJ.
Succinate => Succinyl-CoA. ATP + Succinate + CoA <=> ADP + Orthophosphate + Succinyl-CoA (R00405, EC 6.2.1.5). Catalysed by succinyl-CoA synthetase alpha subunit: sucD (J5A59_05025); succinyl-CoA synthetase beta subunit: sucC (J5A59_05020).
Succinyl-CoA => 2-Oxoglutarate. 2 Reduced ferredoxin + Succinyl-CoA + CO2 + 2 H+ <=> 2 Oxidized ferredoxin + 2-Oxoglutarate + CoA (R01197, EC 1.2.7.11, 1.2.7.3). Catalysed by 2-oxoglutarate/2-oxoacid ferredoxin oxidoreductase subunit alpha: J5A59_05010; 2-oxoglutarate/2-oxoacid ferredoxin oxidoreductase subunit beta: J5A59_05015, J5A59_10050.
10-Formyltetrahydrofolate => 5,10-Methenyltetrahydrofolate. 5,10-Methenyltetrahydrofolate + H2O <=> 10-Formyltetrahydrofolate + H+ (R01655, EC 3.5.4.9). Catalysed by methylenetetrahydrofolate dehydrogenase (NADP+) / methenyltetrahydrofolate cyclohydrolase: folD (J5A59_10070).
5,10-Methenyltetrahydrofolate => 5,10-Methylenetetrahydrofolate. 5,10-Methylenetetrahydrofolate + NADP+ <=> 5,10-Methenyltetrahydrofolate + NADPH (R01220, EC 1.5.1.5). Catalysed by methylenetetrahydrofolate dehydrogenase (NADP+) / methenyltetrahydrofolate cyclohydrolase: folD.
Acetyl-CoA <=> Acetyl phosphate. Acetyl-CoA + Orthophosphate <=> CoA + Acetyl phosphate (R00230, EC 2.3.1.8). Catalysed by phosphate acetyltransferase: pta (J5A59_03510).

This pathway is Carbon fixation pathways in prokaryotes - Prevotella nigrescens.
KEGG pathway pni00720
Class: Metabolism > Energy metabolism

Carbon fixation is an important pathway for autotrophs living in various environments. Plants and cyanobacteria fix CO2 as organic compounds using solar energy mainly by the reductive pentose phosphate cycle (also called Calvin cycle, Calvin-Benson cycle, or Calvin-Benson-Bassham cycle). There are, at least, five additional carbon fixation pathways known to exist in autotrophic bacteria and archaea, which differ in reducing compounds, energy source, and oxygen sensitivity of enzymes. (i) The reductive citric acid cycle (Arnon-Buchanan cycle) is found in microaerophiles and anaerobes, such as green sulfur bacteria. In one complete turn of this cycle, four molecules of CO2 are fixed by the enzymes that are sensitive to oxygen, resulting in the production of one molecule of oxaloacetate, which is itself an intermediate of the cycle. (ii) The reductive acetyl-CoA pathway (Wood-Ljungdahl pathway) is found in strictly anaerobic bacteria and archaea (Proteobacteria, Planctomycetes, Spirochaetes, and Euryarchaeota), some of which are methane-forming. A bifunctional enzyme, carbon monoxide dehydrogenase/acetyl-CoA synthase, catalyzes the reactions from CO2 to CO and from CO2 to a methyl group, and then to generate acetyl-CoA. (iii) The 3-hydroxypropionate bicycle is found in some green non-sulphur bacteria of the family Chloroflexaceae. In one complete turn of this bicycle, three molecules of bicarbonate are converted into one molecule of pyruvate. In addition, this bicycle provides the secondary benefit of useful intermediates for biosynthesis: acetyl-CoA, glyoxylate, and succinyl-CoA. (iv) The hydroxypropionate-hydroxybutyrate cycle is found in aerobic Crenarchaeota, Acidianus, Metallosphaera, and Sulfolobales. Some of the intermediates and the carboxylation reactions are the same as in the 3-hydroxypropionate bicycle. One complete turn of this cycle generates two molecules of acetyl-CoA, one of which is reutilized in the the cycle and the other is removed for cell material biosynthesis. (v) The dicarboxylate-hydroxybutyrate cycle was named after its intermediates: succinate (a kind of dicarboxylate) and hydroxybutyrate. This cycle has been found only in Ignicoccus hospitals, a strictly anaerobic hyperthermophilic archaea. Recent genome study suggests that this cycle may exist in Desulfurococcales (to which Ignicoccus belongs) and Thermoproteales (a taxon close to the origin of archaea). The first half of the cycle, from acetyl-CoA to succinate-CoA, corresponds to the reductive citric acid cycle and the latter half of the cycle, from succinate-CoA to two molecules of acetyl-CoA, corresponds to the hydroxypropionate-hydroxybutyrate cycle.

Modules complete in this genome:
Phosphate acetyltransferase-acetate kinase pathway, acetyl-CoA => acetate (M00579)
